Mitosis

Organism: Gossypium raimondii
Source: Plant Reactome R-GRA-9640713; GO: mitotic cell cycle (GO:0000278)

Inferred computationally, by protein orthology, from the curated rice pathway; names of forms and residue numbers follow that pathway's proteins.

Parent pathway: Cell cycle
Sub-pathways:
- G1 phase (followed by: G1/S transition)
- G1/S transition (followed by: S phase)
- S phase

Participating genes (sub-pathways included) (85): B456_001G232100, B456_002G133500, B456_004G144300, B456_012G019200, B456_012G075000, B456_012G1014002, B456_013G127400, LOC105761033, LOC105761700, LOC105761741, LOC105761821, LOC105761827, LOC105763386, LOC105763550, LOC105764074, LOC105765904, LOC105766339, LOC105767370, LOC105767433, LOC105768073, LOC105770145, LOC105770340, LOC105770549, LOC105770722, LOC105770788, LOC105771009, LOC105773253, LOC105774257, LOC105774622, LOC105774639, LOC105777044, LOC105777810, LOC105777820, LOC105777897, LOC105778213, LOC105778500, LOC105778665, LOC105779593, LOC105779816, LOC105779842, LOC105779884, LOC105780465, LOC105782248, LOC105783233, LOC105783366, LOC105783639, LOC105783654, LOC105783726, LOC105783762, LOC105783884, LOC105784118, LOC105784199, LOC105784274, LOC105785460, LOC105785913, LOC105786410, LOC105787648, LOC105787985, LOC105788149, LOC105788463, LOC105788716, LOC105788995, LOC105789143, LOC105790118, LOC105792348, LOC105792883, LOC105793924, LOC105794470, LOC105794691, LOC105795225, LOC105796057, LOC105797312, LOC105798027, LOC105798645, LOC105799245, LOC105799753, LOC105800070, LOC105802262, LOC105802707, LOC105802957, LOC105803304, LOC105803927, LOC105804156, LOC105804404, LOC105804528